Pathway: Viral life cycle - HIV-1 - Rhizorhabdus wittichii RW1
KEGG pathway swi03250
Organism: Rhizorhabdus wittichii RW1 (Prokaryotes > Bacteria > Alphaproteobacteria > Rhizorhabdus)
The steps and any description are KEGG's general ones. This genome's genes are matched to them by orthology.
Class: Genetic Information Processing > Information processing in viruses

[Genes]
* Swit_1716: Peptidyl-prolyl cis-trans isomerase (rotamase) - cyclophilin family-like protein [K03767; EC 5.2.1.8]
* Swit_2489: peptidyl-prolyl cis-trans isomerase, cyclophilin type [K03767; EC 5.2.1.8]
* Swit_4108: peptidyl-prolyl cis-trans isomerase, cyclophilin type [K03767; EC 5.2.1.8]
